A KEGG organism pathway
Organism: Cellvibrio sp. PSBB006 (Prokaryotes > Bacteria > other Gammaproteobacteria > Cellvibrio)
Derived from the reference map by orthology, which does not show that the pathway is active here.

## Interactions and regulation (reference wiring, genes placed by orthology)
- Key: -> activation, -| inhibition, => induced expression, =| repressed expression, --- binding, -+- dissociation, ..> indirect effect, -/- lost interaction, ... state change.
- Sulfate/Thiosulfate is linked to the complex of CBR65_11320 [cysA] + CBR65_11325 [cysW] + CBR65_11330 [cysU] (relation type not given)
- Orthophosphate is linked to the complex of CBR65_20405 [pstB] + CBR65_20400 [pstA] + CBR65_20395 [pstC] + CBR65_08045 [pstS]/CBR65_20390 [pstS] (relation type not given)
- Nitrate/Nitrite/Cyanate is linked to the complex of CBR65_10075 [nrtC]/CBR65_13805 [nrtC]/CBR65_17645 [nrtC] + CBR65_10080 [nrtB]/CBR65_13810 [nrtB]/CBR65_17650 [nrtB] + CBR65_10085 [nrtA]/CBR65_13815 [nrtA]/CBR65_17655 [nrtA] (relation type not given)
- Alkanesulfonate is linked to the complex of CBR65_18010 [ssuB] + CBR65_18020 [ssuC] + CBR65_18025 [ssuA] (relation type not given)
- Sodium cation is linked to the complex of CBR65_10480 [natA] + CBR65_10475 [natB] (relation type not given)
- Spermidine/Putrescine is linked to the complex of CBR65_12780 [potA] + CBR65_12775 [potB] + CBR65_12770 [potC] + potD (relation type not given)
- Molybdate is linked to the complex of CBR65_09915 [modC] + CBR65_09910 [modB] + CBR65_09905 [modA] (relation type not given)
- Lipoprotein is linked to the complex of CBR65_04675 [lolD] + CBR65_04670 [lolC_E_F]/CBR65_04680 [lolC_E_F] (relation type not given)
- Lipopolysaccharide is linked to the complex of CBR65_20285 [lptB] + CBR65_05705 [lptG] + CBR65_05710 [lptF] (relation type not given)
- Heme is linked to the complex of CBR65_04350 [ccmA] + CBR65_04345 [ccmB] + CBR65_04340 [ccmC] (relation type not given)
- Melibiose/Raffinose/Isomaltotriose is linked to CBR65_16550 [msmE] (relation type not given)
- Urea is linked to the complex of CBR65_18170 [urtE]/CBR65_20100 [urtE] + CBR65_18175 [urtD]/CBR65_20095 [urtD] + CBR65_18180 [urtC]/CBR65_20090 [urtC] + CBR65_18185 [urtB]/CBR65_20085 [urtB] + CBR65_18190 [urtA]/CBR65_20080 [urtA] (relation type not given)
- Oligopeptide is linked to the complex of CBR65_02875 [oppF] + CBR65_02870 [oppC] + CBR65_02865 [oppB] + CBR65_02860 [oppA] (relation type not given)
- Phospholipid is linked to the complex of CBR65_19420 [mlaF]/CBR65_19555 [mlaF] + CBR65_19415 [mlaE]/CBR65_19560 [mlaE] + CBR65_19570 [mlaC]/CBR65_20310 [mlaC] + CBR65_19425 [mlaD]/CBR65_19565 [mlaD] + CBR65_19575 [mlaB] (relation type not given)
- Adenosine/Inosine/Uridine is linked to the complex of CBR65_01430 [bmpA] + CBR65_01435 [nupC] + CBR65_01445 [nupA] + CBR65_01440 [nupB] (relation type not given)
- Zinc cation is linked to the complex of CBR65_13240 [znuC] + CBR65_13245 [znuB] + CBR65_13230 [znuA] (relation type not given)
- D-Galactofuranose is linked to the complex of CBR65_17055 [ytfQ] + CBR65_17050 [ytfR] + CBR65_17040 [ytfT]/CBR65_17045 [ytfT] (relation type not given)

## Genes
- CBR65_11335: ABC transporter permease [K23163]
- CBR65_11330: sulfate ABC transporter permease subunit CysT [K02046]
- CBR65_11325: sulfate ABC transporter permease subunit CysW [K02047]
- CBR65_11320: sulfate ABC transporter ATP-binding protein [K02045; EC 7.3.2.3]
- CBR65_10085: bicarbonate-binding protein [K15576]
- CBR65_13815: nitrate ABC transporter substrate-binding protein [K15576]
- CBR65_17655: nitrate ABC transporter substrate-binding protein [K15576]
- CBR65_10080: nitrate ABC transporter, permease protein [K15577]
- CBR65_13810: nitrate ABC transporter, permease protein [K15577]
- CBR65_17650: nitrate ABC transporter permease [K15577]
- CBR65_10075: nitrate ABC transporter ATP-binding protein [K15578; EC 7.3.2.4]
- CBR65_13805: nitrate/sulfonate/bicarbonate ABC transporter ATP-binding protein [K15578; EC 7.3.2.4]
- CBR65_17645: bacitracin ABC transporter ATP-binding protein [K15578; EC 7.3.2.4]
- CBR65_18025: sulfonate ABC transporter substrate-binding protein [K15553]
- CBR65_18020: ABC transporter permease [K15554]
- CBR65_18010: sulfonate ABC transporter ATP-binding protein [K15555; EC 7.6.2.14]
- CBR65_09905: molybdate ABC transporter substrate-binding protein [K02020]
- CBR65_09910: molybdenum ABC transporter permease subunit [K02018]
- CBR65_09915: molybdenum ABC transporter ATP-binding protein [K02017; EC 7.3.2.5]
- potD (CBR65_12765): spermidine/putrescine ABC transporter substrate-binding protein PotD [K11069]
- CBR65_12770: spermidine/putrescine ABC transporter permease PotC [K11070]
- CBR65_12775: spermidine/putrescine ABC transporter permease PotB [K11071]
- CBR65_12780: putrescine/spermidine ABC transporter ATP-binding protein [K11072; EC 7.6.2.11]
- CBR65_16550: hypothetical protein [K10117]
- CBR65_19570: hypothetical protein [K07323]
- CBR65_20310: hypothetical protein [K07323]
- CBR65_19425: hypothetical protein [K02067]
- CBR65_19565: outer membrane lipid asymmetry maintenance protein MlaD [K02067]
- CBR65_19415: ABC transporter permease [K02066]
- CBR65_19560: ABC transporter permease [K02066]
- CBR65_19575: hypothetical protein [K07122]
- CBR65_19420: polyamine ABC transporter ATP-binding protein [K02065]
- CBR65_19555: ABC transporter ATP-binding protein [K02065]
- CBR65_01430: BMP family ABC transporter substrate-binding protein [K07335]
- CBR65_01440: sugar ABC transporter permease [K23535]
- CBR65_01435: ABC transporter permease [K23536]
- CBR65_01445: ABC transporter [K23537]
- CBR65_17055: sugar ABC transporter substrate-binding protein [K23508]
- CBR65_17040: sugar ABC transporter permease YjfF [K23509]
- CBR65_17045: sugar ABC transporter permease [K23509]
- CBR65_17050: sugar ABC transporter ATP-binding protein [K10820; EC 7.5.2.9]
- CBR65_08045: cell envelope biogenesis protein OmpA [K02040]
- CBR65_20390: phosphate-binding protein [K02040]
- CBR65_20395: phosphate ABC transporter permease [K02037]
- CBR65_20400: phosphate ABC transporter, permease protein PstA [K02038]
- CBR65_20405: phosphate ABC transporter ATP-binding protein [K02036; EC 7.3.2.1]
- CBR65_18190: urea ABC transporter substrate-binding protein [K11959]
- CBR65_20080: urea ABC transporter substrate-binding protein [K11959]
- CBR65_18185: urea ABC transporter permease subunit UrtB [K11960]
- CBR65_20085: urea ABC transporter permease subunit UrtB [K11960]
- CBR65_18180: urea ABC transporter permease subunit UrtC [K11961]
- CBR65_20090: urea ABC transporter permease subunit UrtC [K11961]
- CBR65_18175: urea ABC transporter ATP-binding protein UrtD [K11962]
- CBR65_20095: urea ABC transporter ATP-binding protein UrtD [K11962]
- CBR65_18170: urea ABC transporter ATP-binding subunit UrtE [K11963]
- CBR65_20100: urea ABC transporter ATP-binding subunit UrtE [K11963]
- CBR65_02860: peptide ABC transporter substrate-binding protein [K15580]
- CBR65_02865: ABC transporter [K15581]
- CBR65_02870: peptide ABC transporter permease [K15582]
- CBR65_02875: ABC transporter ATP-binding protein [K10823]
- CBR65_02895: hypothetical protein [K13893]
- CBR65_02890: microcin ABC transporter permease [K13894]
- CBR65_02885: ABC transporter permease [K13895]
- CBR65_02880: microcin ABC transporter ATP-binding protein [K13896]
- CBR65_13230: hypothetical protein [K09815]
- CBR65_13245: zinc ABC transporter permease [K09816]
- CBR65_13240: zinc ABC transporter ATP-binding protein ZnuC [K09817; EC 7.2.2.20]
- CBR65_10475: ABC transporter [K09696]
- CBR65_10480: ABC transporter ATP-binding protein [K09697; EC 7.2.2.4]
- CBR65_04670: lipoprotein-releasing system transmembrane subunit LolC [K09808]
- CBR65_04680: lipoprotein-releasing system transmembrane subunit LolC [K09808]
- CBR65_04675: lipoprotein-releasing system ATP-binding protein LolD [K09810; EC 7.6.2.-]
- CBR65_04335: heme exporter protein CcmD [K02196]
- CBR65_04340: heme ABC transporter permease [K02195]
- CBR65_04345: heme exporter protein CcmB [K02194]
- CBR65_04350: heme ABC exporter ATP-binding protein CcmA [K02193; EC 7.6.2.5]
- CBR65_05710: LPS export ABC transporter permease LptF [K07091]
- CBR65_05705: LPS export ABC transporter permease LptG [K11720]
- CBR65_20285: LPS export ABC transporter ATP-binding protein [K06861; EC 7.5.2.5]
- CBR65_14945: cell division protein FtsX [K09811]
- CBR65_14950: cell division ATP-binding protein FtsE [K09812]
- CBR65_16225: lipid A export permease/ATP-binding protein MsbA [K11085; EC 7.5.2.6]
- CBR65_14350: metal ABC transporter permease [K24821]
- CBR65_01870: multidrug ABC transporter ATP-binding protein [K18893]
- CBR65_01145: type I secretion system permease/ATPase [K12541]
- CBR65_06175: macrolide ABC transporter permease/ATP-binding protein MacB [K05685; EC 7.6.2.-]

Name of this pathway: ABC transporters - Cellvibrio sp. PSBB006
KEGG pathway cell02010
Class: Environmental Information Processing > Membrane transport
